Gravity sensing and statolith sedimentation

Organism: Beta vulgaris
Source: Plant Reactome R-BVU-9924494; GO: gravitropism (GO:0009630)

Inferred computationally, by protein orthology, from the curated rice pathway; names of forms and residue numbers follow that pathway's proteins.

Parent pathway: Root gravitropism; Shoot gravitropism: development, growth, and architecture of shoot in response to gravity

Steps (the source gives no order; links and order are inferred where one step's product is used by another):

Step 1: PIN2 [endosome] PIN2 [plasma membrane]
Reaction: PIN2 (LOC104908377) [endosome] -> LOC104908377 [plasma membrane]
Positive regulators: VLN2 (LOC104889358) [cytosol]
Leads to: step 2

Step 2: Auxin efflux transport (plasma membrane)
Reaction: IAA(-) [cytosol] -> IAA(-) [periplasmic space]
Enzyme or catalyst: LOC104908377 [plasma membrane]
Where:
  IAA(-) = indole-3-acetate
Follows, from another pathway: Polar auxin transport

Genes (2): LOC104889358, LOC104908377